A KEGG organism pathway
Organism: Xanthobacter dioxanivorans (Prokaryotes > Bacteria > Alphaproteobacteria > Xanthobacter)
Projected from a reference pathway through KEGG orthologs, so not all of it need apply to this organism.

Reactions:
* 1-Acyl-sn-glycerol 3-phosphate => Phosphatidate. Phosphatidate + CoA <=> 1-Acyl-sn-glycerol 3-phosphate + Acyl-CoA (R02241, EC 2.3.1.51). Catalysed by 1-acyl-sn-glycerol-3-phosphate acyltransferase: EZH22_08335.
* Acyl phosphate + sn-Glycerol 3-phosphate => 1-Acyl-sn-glycerol 3-phosphate. Acyl phosphate + sn-Glycerol 3-phosphate <=> 1-Acyl-sn-glycerol 3-phosphate + Orthophosphate (R12241, EC 2.3.1.275). Catalysed by acyl phosphate:glycerol-3-phosphate acyltransferase: plsY (EZH22_18975).
* 1,2-Diacyl-sn-glycerol => 1,2-Diacyl-3-alpha-D-glucosyl-sn-glycerol. UDP-glucose + 1,2-Diacyl-sn-glycerol <=> UDP + 1,2-Diacyl-3-alpha-D-glucosyl-sn-glycerol (R10850, EC 2.4.1.337). Catalysed by 1,2-diacylglycerol 3-alpha-glucosyltransferase/glucuronosyltransferase: EZH22_22900.
* Glycerone => Glycerone phosphate. ATP + Glycerone <=> ADP + Glycerone phosphate (R01011, EC 2.7.1.29). Catalysed by glycerone kinase: EZH22_27140.
* D-Glyceraldehyde <=> D-Glycerate. D-Glyceraldehyde + NAD+ + H2O <=> D-Glycerate + NADH + H+ (R01752, EC 1.2.1.3). Catalysed by aldehyde dehydrogenase (NAD+): EZH22_02395, EZH22_05690, EZH22_12880, EZH22_29650.
* D-Glycerate => 2-Phospho-D-glycerate. D-Glycerate + ATP <=> 2-Phospho-D-glycerate + ADP (R08572, EC 2.7.1.165). Catalysed by glycerate 2-kinase: EZH22_26625.
* Acyl-[acyl-carrier protein] => Acyl phosphate. Acyl-[acyl-carrier protein] + Orthophosphate <=> Acyl phosphate + Acyl-carrier protein (R12240, EC 2.3.1.274). Catalysed by phosphate acyltransferase: plsX (EZH22_20625).

This pathway is Glycerolipid metabolism - Xanthobacter dioxanivorans.
KEGG pathway xdi00561
Class: Metabolism > Lipid metabolism
